KDO(2)-lipid A biosynthesis in Bergeriella denitrificans

Class: Glycolipid biosynthesis. Proteins placed by automatic annotation (unreviewed entries).

Other members. Genes: acpP_2 (NCTC10295_01729, A0A378UHZ0)
